One subsystem of EMBL GEMs Roseivivax roseus DSM 23042, a genome-scale metabolic model of Roseivivax roseus DSM 23042: 49 reactions and 38 genes.
The model file names no subsystems; reactions are grouped by the subsystem or pathway that their identifiers have in BiGG, VMH, KEGG or MetaCyc, so a group may be only a fragment of its pathway.

1. Calcium / sodium antiporter (1:1)
   Calcium [cytosol] + Sodium [periplasm] ⇌ Sodium [cytosol] + Calcium [periplasm]
   Genes: WP_092690181.1

2. Chloride transport out via proton antiport (2:1) (periplasm)
   H+ [cytosol] + 2 Chloride [periplasm] → 2 Chloride [cytosol] + H+ [periplasm]
   Genes: WP_092694113.1

3. Cuprous Oxidase (Cu+1), EC 1.16.3
   4 Cu+ + 4 H+ + O2 → 4 Cu2+ + 2 H2O  (periplasm)
   Genes: WP_092696184.1

4. Copper transport in via permease (no H+)
   Cu2+ [periplasm] → Cu2+ [cytosol]
   Genes: WP_092695678.1 or WP_092696148.1

5. Copper (Cu+2) ABC transporter (periplasm), EC 3.6.3.4
   ATP [cytosol] + Cu2+ [cytosol] + H2O [cytosol] → ADP [cytosol] + H+ [cytosol] + Phosphate [cytosol] + Cu2+ [periplasm]
   Genes: WP_092688224.1 or WP_092691270.1 or WP_092696161.1

6. FMNH2-dependent monooxygenase, EC 1.14.14.5
   Reduced FMN + Isethionic acid + O2 → FMN + Glycolaldehyde + H+ + H2O + Sulfite  (cytosol)
   Genes: WP_092687761.1

7. FMNH2-dependent monooxygenase (methanesulfonate), EC 1.14.14.5
   Reduced FMN + Methanesulfonate + O2 → Formaldehyde + FMN + H+ + H2O + Sulfite  (cytosol)
   Genes: WP_092687761.1

8. FMNH2-dependent monooxygenase (ethanesulfonate)
   Ethanesulfonate + Reduced FMN + O2 → Acetaldehyde + FMN + H+ + H2O + Sulfite  (cytosol)
   Genes: WP_092687761.1

9. FMNH2-dependent monooxygenase (butanesulfonate), EC 1.14.14.5
   Butanesulfonate + Reduced FMN + O2 → Butanal + FMN + H+ + H2O + Sulfite  (cytosol)
   Genes: WP_092687761.1

10. FMNH2-dependent monooxygenase (sulfoacetate)
   Reduced FMN + O2 + Sulfoacetate → FMN + Glyoxylate + H+ + H2O + Sulfite  (cytosol)
   Genes: WP_092687761.1

11. Fe-enterobactin transport via ABC system (periplasm), EC 3.6.3.34
   ATP [cytosol] + H2O [cytosol] + Fe-enterobactin [periplasm] → ADP [cytosol] + Fe-enterobactin [cytosol] + H+ [cytosol] + Phosphate [cytosol]

12. Fe-enterobactin reduction (Fe(III)-unloading)
   FADH2 + 2 Fe-enterobactin → 2 Enterochelin + FAD + 2 Fe2+ + 2 H+  (cytosol)

13. Iron (Fe+2) transport out via proton antiport (periplasm)
   Fe2+ [cytosol] + H+ [periplasm] → H+ [cytosol] + Fe2+ [periplasm]
   Genes: WP_092689820.1

14. Iron (II) transport via ABC system (periplasm)
   ATP [cytosol] + H2O [cytosol] + Fe2+ [periplasm] → ADP [cytosol] + Fe2+ [cytosol] + H+ [cytosol] + Phosphate [cytosol]
   Genes: WP_092694234.1

15. Iron (+2) transport in via permease (no H+)
   Fe2+ [periplasm] → Fe2+ [cytosol]
   Genes: WP_092695678.1 or WP_092696148.1

16. Ferroxidase, EC 1.16.3.1
   4 Fe2+ + 4 H+ + O2 → 4 Fe3+ + 2 H2O  (periplasm)
   Genes: WP_092696184.1

17. Iron (III) transport via ABC system (periplasm to cytoplasm), EC 3.6.3.30
   ATP [cytosol] + H2O [cytosol] + Fe3+ [periplasm] → ADP [cytosol] + Fe3+ [cytosol] + H+ [cytosol] + Phosphate [cytosol]
   Genes: WP_092687128.1 and WP_092688210.1 and WP_092694153.1

18. Enterochelin transport (secretion periplasm)
   Enterochelin [periplasm] + H+ [periplasm] → H+ [cytosol] + Enterochelin [extracellular space]
   Genes: WP_092696078.1

19. Mercury (Hg+2) ABC transporter (periplasm)
   ATP [cytosol] + H2O [cytosol] + Hg2+ [cytosol] → ADP [cytosol] + H+ [cytosol] + Phosphate [cytosol] + Hg2+ [periplasm]
   Genes: WP_092688224.1 or WP_092696161.1

20. Mercury (Hg+2) transport out via proton antiport (periplasm)
   Hg2+ [cytosol] + H+ [periplasm] → H+ [cytosol] + Hg2+ [periplasm]
   Genes: WP_092689820.1

21. Magnesium (Mg+2) ABC transporter (ubtake, periplasm), EC 3.6.3.2
   ATP [cytosol] + H2O [cytosol] + Magnesium [periplasm] → ADP [cytosol] + H+ [cytosol] + Magnesium [cytosol] + Phosphate [cytosol]
   Genes: WP_092695464.1

22. Molybdate transport via ABC system (periplasm), EC 3.6.3.29
   ATP [cytosol] + H2O [cytosol] + Molybdate [periplasm] → ADP [cytosol] + H+ [cytosol] + Molybdate [cytosol] + Phosphate [cytosol]
   Genes: WP_092695599.1 and WP_092695601.1 and WP_092695603.1

23. Sodium proton antiporter (H:NA is 2) (periplasm)
   Sodium [cytosol] + 2 H+ [periplasm] → 2 H+ [cytosol] + Sodium [periplasm]
   Genes: WP_092692405.1

24. Sodium transport out via proton antiport (cytoplasm to periplasm)
   Sodium [cytosol] + H+ [periplasm] → H+ [cytosol] + Sodium [periplasm]
   Genes: WP_092687429.1 or WP_092691643.1 or WP_092693031.1 or WP_092694798.1

25. Ammonia reversible transport (periplasm)
   Ammonium [periplasm] ⇌ Ammonium [cytosol]
   Genes: none (spontaneous)

26. Nickle (Ni+2) ABC transporter (periplasm), EC 3.6.3.24
   ATP [cytosol] + H2O [cytosol] + Nickel [cytosol] → ADP [cytosol] + H+ [cytosol] + Phosphate [cytosol] + Nickel [periplasm]
   Genes: WP_092688224.1 or WP_092696161.1

27. Nickle (Ni+2) transport out via proton antiport (periplasm)
   Nickel [cytosol] + H+ [periplasm] → H+ [cytosol] + Nickel [periplasm]
   Genes: WP_092689820.1 or WP_092696183.1

28. O2 transport via diffusion (periplasm)
   O2 [periplasm] ⇌ O2 [cytosol]
   Genes: none (spontaneous)

29. Salmochelin S4 Fe III transport via ABC system periplasm
   ATP [cytosol] + H2O [cytosol] + Salmochelin-S4-Fe-III [periplasm] → ADP [cytosol] + H+ [cytosol] + Phosphate [cytosol] + Salmochelin-S4-Fe-III [cytosol]

30. Salmochelin S4 Fe III reduction Fe III unloading
   FADH2 + 2 Salmochelin-S4-Fe-III → FAD + 2 Fe2+ + 2 H+ + 2 Salmochelin-S4  (cytosol)

31. Salmochelin S4 transport secretion periplasm
   H+ [periplasm] + Salmochelin-S4 [periplasm] → H+ [cytosol] + Salmochelin-S4 [extracellular space]

32. Sulfate transport via ABC system (periplasm), EC 3.6.3.25
   ATP [cytosol] + H2O [cytosol] + Sulfate [periplasm] → ADP [cytosol] + H+ [cytosol] + Phosphate [cytosol] + Sulfate [cytosol]
   Genes: WP_092695599.1 and WP_092695601.1 and WP_092695603.1

33. Cadmium (Cd+2) ABC transporter (periplasm), EC 3.6.3.46
   ATP [cytosol] + Cadmium [cytosol] + H2O [cytosol] → ADP [cytosol] + H+ [cytosol] + Phosphate [cytosol] + Cadmium [periplasm]
   Genes: WP_092688224.1 or WP_092696161.1

34. Cadmium (+2) transport in via permease (no H+)
   Cadmium [periplasm] → Cadmium [cytosol]
   Genes: WP_092695678.1 or WP_092696148.1

35. Cadmium (Cd+2) transport out via proton antiport (periplasm)
   Cadmium [cytosol] + H+ [periplasm] → H+ [cytosol] + Cadmium [periplasm]
   Genes: WP_092689820.1 or WP_092696183.1

36. Cobalt (Co+2) ABC transporter (periplasm)
   ATP [cytosol] + Co2+ [cytosol] + H2O [cytosol] → ADP [cytosol] + H+ [cytosol] + Phosphate [cytosol] + Co2+ [periplasm]
   Genes: WP_092688224.1 or WP_092696161.1

37. Cobalt transport in via permease (no H+)
   Co2+ [periplasm] → Co2+ [cytosol]
   Genes: WP_092695678.1 or WP_092696148.1

38. Cobalt (Co+2) transport out via proton antiport (periplasm)
   Co2+ [cytosol] + H+ [periplasm] → H+ [cytosol] + Co2+ [periplasm]
   Genes: WP_092689820.1 or WP_092696183.1

39. Potassium transport in via proton symport (periplasm)
   H+ [periplasm] + Potassium [periplasm] → H+ [cytosol] + Potassium [cytosol]
   Genes: WP_092686705.1 or WP_092690575.1 or (WP_092686705.1 and WP_092686708.1)

40. Potassium transport out via proton antiport (periplasm)
   Potassium [cytosol] + H+ [periplasm] → H+ [cytosol] + Potassium [periplasm]
   Genes: WP_092693031.1 or WP_092693828.1 or WP_092694798.1

41. Manganese (Mn+2) transport out via proton antiport (periplasm)
   Mn2+ [cytosol] + H+ [periplasm] → H+ [cytosol] + Mn2+ [periplasm]
   Genes: WP_092689820.1 or WP_092696183.1

42. Manganese transport in via permease (no H+)
   Mn2+ [periplasm] → Mn2+ [cytosol]
   Genes: WP_092695678.1 or WP_092696148.1

43. Manganese Mn2 transport via ABC system periplasm, EC 3.6.3.35
   ATP [cytosol] + H2O [cytosol] + Mn2+ [periplasm] → ADP [cytosol] + H+ [cytosol] + Mn2+ [cytosol] + Phosphate [cytosol]
   Genes: WP_092695857.1 and WP_092695858.1 and WP_092695859.1 and WP_092695860.1

44. Nitrite transport in via proton symport, reversible (periplasm)
   H+ [periplasm] + Nitrite [periplasm] ⇌ H+ [cytosol] + Nitrite [cytosol]
   Genes: WP_092692867.1

45. Nitrate transport in via nitrite antiport (periplasm)
   Nitrite [cytosol] + Nitrate [periplasm] → Nitrate [cytosol] + Nitrite [periplasm]
   Genes: WP_092691108.1

46. Zinc (Zn+2) ABC transporter, efflux (periplasm), EC 3.6.3.5
   ATP [cytosol] + H2O [cytosol] + Zinc [cytosol] → ADP [cytosol] + H+ [cytosol] + Phosphate [cytosol] + Zinc [periplasm]
   Genes: WP_092688224.1 or WP_092696161.1

47. Zinc transport in via permease (no H+)
   Zinc [periplasm] → Zinc [cytosol]
   Genes: WP_092695678.1 or WP_092696148.1

48. Zinc (Zn+2) transport out via proton antiport (periplasm)
   Zinc [cytosol] + H+ [periplasm] → H+ [cytosol] + Zinc [periplasm]
   Genes: WP_092689820.1 or WP_092696183.1

49. Zinc (Zn+2) transport via ABC system (periplasm), EC 3.6.3.5
   ATP [cytosol] + H2O [cytosol] + Zinc [periplasm] → ADP [cytosol] + H+ [cytosol] + Phosphate [cytosol] + Zinc [cytosol]
   Genes: WP_092693383.1 and WP_092693388.1 and WP_092693483.1

Subsystem: Inorganic Ion Transport and Metabolism